Organism: Bradyrhizobium archetypum. Proteins placed by automatic annotation (unreviewed entries).

Sub-pathway: isocitrate from oxaloacetate
Step 1 of 2: citrate synthase (unknown stereospecificity) (EC 2.3.3.16); citrate (Si)-synthase (EC 2.3.3.1). Genes: gltA (HCN50_25295, A0A7Y4H8E7), HCN50_09390 (A0A7Y4M192)
  oxaloacetate + acetyl-CoA + H2O = citrate + CoA + H(+) [RHEA:16845]
Step 2 of 2: aconitate hydratase (EC 4.2.1.3); 2-methylisocitrate dehydratase (EC 4.2.1.99). Genes: acnA (HCN50_30585, A0A7Y4HA84)
  citrate = D-threo-isocitrate [RHEA:10336]
  (2S,3R)-3-hydroxybutane-1,2,3-tricarboxylate = 2-methyl-cis-aconitate + H2O [RHEA:17941]

Sub-pathway: succinate from succinyl-CoA (ligase route)
Step 1 of 1: succinate--CoA ligase (ADP-forming) (EC 6.2.1.5); succinate--CoA ligase (GDP-forming) (EC 6.2.1.4). Genes: sucD (HCN50_30520, A0A7Y4HC10)
  succinate + ATP + CoA = succinyl-CoA + ADP + phosphate [RHEA:17661]
  GTP + succinate + CoA = succinyl-CoA + GDP + phosphate [RHEA:22120]
Step 1 of 1: succinate--CoA ligase (ADP-forming) (EC 6.2.1.5); succinate--CoA ligase (GDP-forming) (EC 6.2.1.4); malate--CoA ligase (EC 6.2.1.9). Genes: sucC (HCN50_30530, A0A7Y4M5F3)
  succinate + ATP + CoA = succinyl-CoA + ADP + phosphate [RHEA:17661]
  GTP + succinate + CoA = succinyl-CoA + GDP + phosphate [RHEA:22120]
  (S)-malate + ATP + CoA = (S)-malyl-CoA + ADP + phosphate [RHEA:26193]

Sub-pathway: fumarate from succinate (eukaryal route)
Step 1 of 1: succinate dehydrogenase (EC 1.3.5.1). Genes: HCN50_07135 (A0A7Y4H2D0), HCN50_30865 (A0A7Y4HAC0), HCN50_30860 (A0A7Y4M535)
  a quinone + succinate = fumarate + a quinol [RHEA:40523]

Sub-pathway: (S)-malate from fumarate
Step 1 of 1: fumarate hydratase (EC 4.2.1.2). Genes: fumC (HCN50_14805, A0A7Y4M2J5)
  (S)-malate = fumarate + H2O [RHEA:12460]

Not placed at a step:
Other members. Genes: HCN50_01395 (A0A7Y4M014), HCN50_09395 (A0A7Y4M1J6), sdhD (HCN50_30855, A0A7Y4M5H2)

Pathway: tricarboxylic acid cycle (carbohydrate metabolism) in Bradyrhizobium archetypum.
